Gluconeogenesis in Gibbsiella quercinecans FRB97

Genome GCF_002291425.1 (Gammaproteobacteria); 4 of 6 orthologous groups present.

- PpsA, Phosphoenolpyruvate synthase/pyruvate phosphate dikinase (COG0574; EC 2.7.9.1;EC 2.7.9.2): AWC35_RS23745 (WP_095848568.1, 792 aa)
  pyruvate + phosphate + ATP = phosphoenolpyruvate + AMP + diphosphate + H(+); pyruvate + ATP + H2O = phosphoenolpyruvate + AMP + phosphate + 2 H(+)
- PckA, Phosphoenolpyruvate carboxykinase, ATP-dependent (COG1866; EC 4.1.1.49): AWC35_RS13165 (WP_095846737.1, 539 aa)
  oxaloacetate + ATP = phosphoenolpyruvate + ADP + CO2
- Fbp, Fructose-1,6-bisphosphatase (COG0158; EC 3.1.3.11): AWC35_RS09585 (WP_095846124.1, 334 aa)
  beta-D-fructose 1,6-bisphosphate + H2O = beta-D-fructose 6-phosphate + phosphate
- SuhB, Archaeal fructose-1,6-bisphosphatase (COG0483; EC 3.1.3.11): AWC35_RS18100 (WP_095847595.1, 267 aa), AWC35_RS18565 (WP_095847680.1, 483 aa)
  beta-D-fructose 1,6-bisphosphate + H2O = beta-D-fructose 6-phosphate + phosphate
Not found in this genome: PckG (COG1274), FbpC (COG3855)
